A KEGG organism pathway
Organism: Mandrillus leucophaeus (drill) (Eukaryotes > Animals > Mammals > Primates)
Derived from the reference map by orthology, which does not show that the pathway is active here.

Reaction sequence 1:
1. D-Mannose => D-Mannose 6-phosphate. ATP + D-Mannose <=> ADP + D-Mannose 6-phosphate (R01326, EC 2.7.1.1). Catalysed by hexokinase: HK2 (105544742), HK3 (105546723), HKDC1 (105547434), HK1 (105547435).
2. D-Mannose 6-phosphate <=> D-Mannose 1-phosphate (R01818, EC 5.4.2.8). Catalysed by phosphomannomutase: PMM1 (105538820), PMM2 (105542600).
3. D-Mannose 1-phosphate => GDP-mannose. GTP + D-Mannose 1-phosphate <=> Diphosphate + GDP-mannose (R00885, EC 2.7.7.13). Catalysed by mannose-1-phosphate guanylyltransferase: GMPPA (105528072), GMPPB (105540343).

Reaction sequence 2:
1. GDP-mannose => GDP-4-dehydro-6-deoxy-D-mannose. GDP-mannose <=> GDP-4-dehydro-6-deoxy-D-mannose + H2O (R00888, EC 4.2.1.47). Catalysed by GDPmannose 4,6-dehydratase: GMDS (105542892).
2. GDP-4-dehydro-6-deoxy-D-mannose => GDP-L-fucose. GDP-L-fucose + NADP+ <=> GDP-4-dehydro-6-deoxy-D-mannose + NADPH + H+ (R05692, EC 1.1.1.271). Catalysed by GDP-L-fucose synthase: GFUS (105536300).

Further reactions:
D-Fructose 6-phosphate <=> D-Mannose 6-phosphate. D-Mannose 6-phosphate <=> D-Fructose 6-phosphate (R00772, EC 5.3.1.8). Catalysed by mannose-6-phosphate isomerase: MPI (105554097).
D-Fructose => D-Fructose 6-phosphate. ATP + D-Fructose <=> ADP + D-Fructose 6-phosphate (R00760, EC 2.7.1.1). Catalysed by hexokinase: HK2, HK3, HKDC1, HK1.
D-Fructose 6-phosphate => D-Fructose 1,6-bisphosphate. ATP + D-Fructose 6-phosphate <=> ADP + D-Fructose 1,6-bisphosphate (R00756, EC 2.7.1.11). Catalysed by 6-phosphofructokinase 1: PFKP (105530388), PFKM (105544941), PFKL (105555537).
D-Fructose 1,6-bisphosphate => D-Fructose 6-phosphate. D-Fructose 1,6-bisphosphate + H2O <=> D-Fructose 6-phosphate + Orthophosphate (R00762, EC 3.1.3.11). Catalysed by fructose-1,6-bisphosphatase I: FBP1 (105536605), FBP2 (105536607).
D-Fructose 1,6-bisphosphate <=> D-Glyceraldehyde 3-phosphate. D-Fructose 1,6-bisphosphate <=> Glycerone phosphate + D-Glyceraldehyde 3-phosphate (R01068, EC 4.1.2.13). Catalysed by fructose-bisphosphate aldolase, class I: ALDOB (105546766), ALDOC (105552029).
D-Glyceraldehyde 3-phosphate <=> Glycerone phosphate (R01015, EC 5.3.1.1). Catalysed by triosephosphate isomerase (TIM): 105533575, TPI1 (105541809), 105546495.
beta-D-Fructose 2,6-bisphosphate => D-Fructose 6-phosphate. beta-D-Fructose 2,6-bisphosphate + H2O <=> D-Fructose 6-phosphate + Orthophosphate (R00763, EC 3.1.3.46). Catalysed by 6-phosphofructo-2-kinase / fructose-2,6-biphosphatase 3: PFKFB3 (105535715); fructose-2,6-bisphosphatase: TIGAR (105551131); 6-phosphofructo-2-kinase / fructose-2,6-biphosphatase 1: PFKFB1 (105548115); 6-phosphofructo-2-kinase / fructose-2,6-biphosphatase 2: PFKFB2 (105529742); 6-phosphofructo-2-kinase / fructose-2,6-biphosphatase 4: PFKFB4 (105540383).
D-Fructose => D-Fructose 1-phosphate. ATP + D-Fructose <=> ADP + D-Fructose 1-phosphate (R00866, EC 2.7.1.3). Catalysed by ketohexokinase: KHK (105533991).
D-Fructose 1-phosphate <=> Glycerone phosphate + D-Glyceraldehyde (R02568, EC 4.1.2.13). Catalysed by fructose-bisphosphate aldolase, class I: ALDOB, ALDOC.
D-Glyceraldehyde => D-Glyceraldehyde 3-phosphate. ATP + D-Glyceraldehyde <=> ADP + D-Glyceraldehyde 3-phosphate (R01059, EC 2.7.1.28). Catalysed by triose/dihydroxyacetone kinase / FAD-AMP lyase (cyclizing): TKFC (105549009).
beta-D-Fructose 2,6-bisphosphate => beta-D-Fructose 6-phosphate. beta-D-Fructose 2,6-bisphosphate + H2O <=> beta-D-Fructose 6-phosphate + Orthophosphate (R02731, EC 3.1.3.46). Catalysed by 6-phosphofructo-2-kinase / fructose-2,6-biphosphatase 3: PFKFB3; fructose-2,6-bisphosphatase: TIGAR.
D-Sorbitol <=> D-Fructose. D-Sorbitol + NAD+ <=> D-Fructose + NADH + H+ (R00875, EC 1.1.1.14). Catalysed by L-iditol 2-dehydrogenase: SORD (105548188).
D-Sorbitol <=> alpha-D-Glucose. D-Sorbitol + NADP+ <=> alpha-D-Glucose + NADPH + H+ (R01787, EC 1.1.1.21). Catalysed by aldehyde reductase: 105534693, 105534694, 105538411, 105539937, AKR1B10 (105550908).
L-Fucose => L-Fucose 1-phosphate. ATP + L-Fucose <=> ADP + L-Fucose 1-phosphate (R03161, EC 2.7.1.52). Catalysed by fucokinase: FCSK (105537219).
L-Fucose 1-phosphate <=> GDP-L-fucose. GTP + L-Fucose 1-phosphate <=> Diphosphate + GDP-L-fucose (R01951, EC 2.7.7.30). Catalysed by fucose-1-phosphate guanylyltransferase: FPGT (105537995).
L-Fucose => L-Fucono-1,5-lactone. L-Fucose + NAD+ <=> L-Fucono-1,5-lactone + NADH + H+ (R08926, EC 1.1.1.122). Catalysed by D-threo-aldose 1-dehydrogenase: HSD17B14 (105539206).
L-Fuconate => 2-Dehydro-3-deoxy-L-fuconate. L-Fuconate <=> 2-Dehydro-3-deoxy-L-fuconate + H2O (R03688, EC 4.2.1.68). Catalysed by L-fuconate dehydratase: ENOSF1 (105551206).

The pathway described above: Fructose and mannose metabolism - Mandrillus leucophaeus (drill)
KEGG pathway mleu00051
Class: Metabolism > Carbohydrate metabolism

Modules complete in this genome:
GDP-L-Fuc biosynthesis, GDP-Man => GDP-L-Fuc (M01016)
GDP-Man biosynthesis, Man => GDP-Man (M01015)
GDP-Man biosynthesis, Fru-6P => GDP-Man (M01000)
